MapMan bin: Protein homeostasis > ubiquitin-proteasome system > 26S proteasome > 20S core particle > alpha-type components > component alpha type-3
Species: Gossypium hirsutum
Database: MapMan bin assignment (PLAZA 5.0)
Identifier: 19.2.5.1.1.3
Parent bin: Protein homeostasis > ubiquitin-proteasome system > 26S proteasome > 20S core particle > alpha-type components

Genes assigned to this bin (2):
- Gohir.A11G058900
- Gohir.D11G063100
